Regulon: Zpz_sc00036.1.g00250.1.am.mk targets (part 1 of 16)
Species: Zoysia pacifica
Database: PlantRegMap

Genes with the motif in their promoter (13255):
Zpz_sc00001.1.g00040.1.am.mk, Zpz_sc00001.1.g00070.1.sm.mk, Zpz_sc00001.1.g00080.1.am.mk, Zpz_sc00001.1.g00100.1.am.mkhc, Zpz_sc00001.1.g00190.1.am.mkhc, Zpz_sc00001.1.g00200.1.am.mk, Zpz_sc00001.1.g00210.1.sm.mkhc, Zpz_sc00001.1.g00220.1.sm.mk, Zpz_sc00001.1.g00240.1.am.mkhc, Zpz_sc00001.1.g00360.1.am.mk, Zpz_sc00001.1.g00370.1.am.mk, Zpz_sc00001.1.g00410.1.am.mkhc, Zpz_sc00001.1.g00480.1.sm.mk, Zpz_sc00001.1.g00490.1.sm.mkhc, Zpz_sc00001.1.g00510.1.sm.mkhc, Zpz_sc00001.1.g00520.1.sm.mk, Zpz_sc00001.1.g00530.1.sm.mkhc, Zpz_sc00001.1.g00630.1.am.mk, Zpz_sc00001.1.g00650.1.sm.mkhc, Zpz_sc00001.1.g00660.1.am.mkhc, Zpz_sc00001.1.g00670.1.sm.mkhc, Zpz_sc00001.1.g00720.1.am.mkhc, Zpz_sc00001.1.g00760.1.sm.mkhc, Zpz_sc00001.1.g00770.1.sm.mk, Zpz_sc00001.1.g00780.1.sm.mk,
Zpz_sc00001.1.g00830.1.am.mk, Zpz_sc00001.1.g00840.1.am.mk, Zpz_sc00001.1.g00850.1.am.mk, Zpz_sc00001.1.g00870.1.sm.mkhc, Zpz_sc00001.1.g00970.1.sm.mk, Zpz_sc00001.1.g00980.1.sm.mk, Zpz_sc00001.1.g01010.1.am.mk, Zpz_sc00001.1.g01020.1.sm.mkhc, Zpz_sc00001.1.g01030.1.sm.mk, Zpz_sc00001.1.g01040.1.am.mkhc, Zpz_sc00001.1.g01060.1.sm.mkhc, Zpz_sc00001.1.g01160.1.sm.mkhc, Zpz_sc00001.1.g01200.1.am.mk, Zpz_sc00001.1.g01230.1.sm.mkhc, Zpz_sc00001.1.g01340.1.am.mk, Zpz_sc00001.1.g01380.1.sm.mk, Zpz_sc00001.1.g01400.1.am.mk, Zpz_sc00001.1.g01410.1.am.mkhc, Zpz_sc00001.1.g01420.1.sm.mkhc, Zpz_sc00001.1.g01460.1.sm.mkhc, Zpz_sc00001.1.g01510.1.sm.mkhc, Zpz_sc00001.1.g01550.1.am.mk, Zpz_sc00001.1.g01800.1.am.mk, Zpz_sc00001.1.g01810.1.sm.mk, Zpz_sc00001.1.g01830.1.sm.mkhc,
Zpz_sc00001.1.g02240.1.sm.mk, Zpz_sc00001.1.g02250.1.sm.mk, Zpz_sc00001.1.g02330.1.sm.mk, Zpz_sc00001.1.g02370.1.am.mk, Zpz_sc00001.1.g02400.1.sm.mk, Zpz_sc00001.1.g02560.1.am.mkhc, Zpz_sc00001.1.g02690.1.sm.mk, Zpz_sc00001.1.g02770.1.am.mk, Zpz_sc00001.1.g02810.1.sm.mk, Zpz_sc00001.1.g02900.1.sm.mkhc, Zpz_sc00001.1.g02920.1.sm.mk, Zpz_sc00001.1.g02970.1.sm.mkhc, Zpz_sc00001.1.g02990.1.sm.mkhc, Zpz_sc00001.1.g03020.1.am.mkhc, Zpz_sc00001.1.g03210.1.sm.mkhc, Zpz_sc00001.1.g03220.1.am.mk, Zpz_sc00001.1.g03270.1.sm.mkhc, Zpz_sc00001.1.g03360.1.am.mk, Zpz_sc00002.1.g00020.1.am.mk, Zpz_sc00002.1.g00140.1.sm.mk, Zpz_sc00002.1.g00150.1.am.mk, Zpz_sc00002.1.g00180.1.am.mk, Zpz_sc00002.1.g00220.1.sm.mk, Zpz_sc00002.1.g00230.1.sm.mkhc, Zpz_sc00002.1.g00360.1.sm.mkhc,
Zpz_sc00002.1.g00420.1.am.mk, Zpz_sc00002.1.g00550.1.am.mk, Zpz_sc00002.1.g00560.1.am.mkhc, Zpz_sc00002.1.g00600.1.sm.mk, Zpz_sc00002.1.g00670.1.sm.mk, Zpz_sc00002.1.g00720.1.am.mkhc, Zpz_sc00002.1.g00730.1.am.mk, Zpz_sc00002.1.g00740.1.am.mk, Zpz_sc00002.1.g00760.1.am.mk, Zpz_sc00002.1.g00770.1.am.mk, Zpz_sc00002.1.g00780.1.sm.mkhc, Zpz_sc00002.1.g00830.1.sm.mkhc, Zpz_sc00002.1.g00840.1.sm.mkhc, Zpz_sc00002.1.g00880.1.am.mk, Zpz_sc00002.1.g00980.1.sm.mk, Zpz_sc00002.1.g01040.1.sm.mk, Zpz_sc00002.1.g01050.1.sm.mk, Zpz_sc00002.1.g01080.1.sm.mkhc, Zpz_sc00002.1.g01110.1.am.mk, Zpz_sc00002.1.g01120.1.sm.mkhc, Zpz_sc00002.1.g01160.1.sm.mk, Zpz_sc00002.1.g01170.1.am.mk, Zpz_sc00002.1.g01200.1.sm.mkhc, Zpz_sc00002.1.g01230.1.am.mk, Zpz_sc00002.1.g01320.1.sm.mkhc,
Zpz_sc00002.1.g01380.1.am.mk, Zpz_sc00002.1.g01390.1.am.mk, Zpz_sc00002.1.g01440.1.am.mk, Zpz_sc00002.1.g01540.1.am.mk, Zpz_sc00002.1.g01550.1.am.mkhc, Zpz_sc00002.1.g01590.1.sm.mkhc, Zpz_sc00002.1.g01630.1.sm.mk, Zpz_sc00002.1.g01670.1.sm.mkhc, Zpz_sc00002.1.g01710.1.am.mk, Zpz_sc00002.1.g01720.1.sm.mkhc, Zpz_sc00002.1.g01740.1.am.mk, Zpz_sc00002.1.g01770.1.am.mkhc, Zpz_sc00002.1.g01780.1.sm.mk, Zpz_sc00002.1.g01790.1.am.mk, Zpz_sc00002.1.g01820.1.sm.mk, Zpz_sc00003.1.g00070.1.am.mk, Zpz_sc00003.1.g00080.1.sm.mk, Zpz_sc00003.1.g00100.1.sm.mkhc, Zpz_sc00003.1.g00120.1.sm.mkhc, Zpz_sc00003.1.g00140.1.am.mk, Zpz_sc00003.1.g00190.1.am.mk, Zpz_sc00003.1.g00200.1.am.mk, Zpz_sc00003.1.g00210.1.sm.mkhc, Zpz_sc00003.1.g00240.1.sm.mkhc, Zpz_sc00003.1.g00250.1.sm.mk,
Zpz_sc00003.1.g00300.1.am.mk, Zpz_sc00003.1.g00310.1.am.mk, Zpz_sc00003.1.g00320.1.sm.mkhc, Zpz_sc00003.1.g00330.1.sm.mk, Zpz_sc00003.1.g00530.1.am.mk, Zpz_sc00003.1.g00590.1.sm.mk, Zpz_sc00003.1.g00670.1.sm.mkhc, Zpz_sc00003.1.g00680.1.am.mk, Zpz_sc00003.1.g00770.1.am.mk, Zpz_sc00003.1.g00850.1.am.mk, Zpz_sc00003.1.g01010.1.am.mk, Zpz_sc00003.1.g01060.1.sm.mk, Zpz_sc00003.1.g01100.1.am.mkhc, Zpz_sc00003.1.g01110.1.am.mkhc, Zpz_sc00003.1.g01120.1.sm.mkhc, Zpz_sc00003.1.g01180.1.am.mk, Zpz_sc00003.1.g01190.1.am.mk, Zpz_sc00003.1.g01200.1.sm.mkhc, Zpz_sc00003.1.g01300.1.sm.mkhc, Zpz_sc00003.1.g01360.1.sm.mkhc, Zpz_sc00003.1.g01450.1.am.mkhc, Zpz_sc00003.1.g01460.1.am.mk, Zpz_sc00003.1.g01480.1.sm.mkhc, Zpz_sc00003.1.g01510.1.sm.mkhc, Zpz_sc00003.1.g01570.1.sm.mk,
Zpz_sc00003.1.g01610.1.sm.mk, Zpz_sc00003.1.g01680.1.sm.mkhc, Zpz_sc00003.1.g01710.1.sm.mk, Zpz_sc00003.1.g01720.1.am.mk, Zpz_sc00003.1.g01810.1.am.mkhc, Zpz_sc00003.1.g01840.1.sm.mkhc, Zpz_sc00003.1.g01890.1.sm.mk, Zpz_sc00003.1.g01900.1.am.mk, Zpz_sc00003.1.g02010.1.sm.mkhc, Zpz_sc00003.1.g02050.1.sm.mk, Zpz_sc00003.1.g02110.1.sm.mk, Zpz_sc00003.1.g02120.1.am.mk, Zpz_sc00003.1.g02170.1.am.mk, Zpz_sc00003.1.g02180.1.am.mk, Zpz_sc00004.1.g00020.1.am.mk, Zpz_sc00004.1.g00030.1.am.mk, Zpz_sc00004.1.g00070.1.am.mk, Zpz_sc00004.1.g00090.1.am.mk, Zpz_sc00004.1.g00150.1.am.mk, Zpz_sc00004.1.g00220.1.sm.mkhc, Zpz_sc00004.1.g00240.1.sm.mkhc, Zpz_sc00004.1.g00290.1.am.mk, Zpz_sc00004.1.g00330.1.sm.mkhc, Zpz_sc00004.1.g00350.1.sm.mk, Zpz_sc00004.1.g00360.1.sm.mkhc,
Zpz_sc00004.1.g00400.1.sm.mkhc, Zpz_sc00004.1.g00430.1.am.mkhc, Zpz_sc00004.1.g00540.1.am.mk, Zpz_sc00004.1.g00660.1.sm.mk, Zpz_sc00004.1.g00680.1.sm.mkhc, Zpz_sc00004.1.g00690.1.sm.mk, Zpz_sc00004.1.g00710.1.am.mk, Zpz_sc00004.1.g00730.1.am.mk, Zpz_sc00004.1.g00760.1.sm.mkhc, Zpz_sc00004.1.g00810.1.sm.mk, Zpz_sc00004.1.g00910.1.sm.mk, Zpz_sc00004.1.g00920.1.am.mk, Zpz_sc00004.1.g00970.1.sm.mk, Zpz_sc00004.1.g01100.1.sm.mkhc, Zpz_sc00004.1.g01130.1.sm.mkhc, Zpz_sc00004.1.g01140.1.sm.mk, Zpz_sc00004.1.g01150.1.am.mk, Zpz_sc00004.1.g01200.1.am.mk, Zpz_sc00004.1.g01230.1.am.mk, Zpz_sc00004.1.g01250.1.am.mk, Zpz_sc00004.1.g01300.1.sm.mkhc, Zpz_sc00004.1.g01330.1.sm.mk, Zpz_sc00004.1.g01350.1.am.mk, Zpz_sc00004.1.g01410.1.sm.mkhc, Zpz_sc00004.1.g01480.1.sm.mkhc,
Zpz_sc00004.1.g01550.1.am.mk, Zpz_sc00004.1.g01590.1.am.mk, Zpz_sc00004.1.g01600.1.sm.mk, Zpz_sc00004.1.g01610.1.sm.mkhc, Zpz_sc00004.1.g01670.1.sm.mkhc, Zpz_sc00004.1.g01710.1.am.mk, Zpz_sc00004.1.g01790.1.sm.mkhc, Zpz_sc00005.1.g00030.1.sm.mkhc, Zpz_sc00005.1.g00060.1.am.mk, Zpz_sc00005.1.g00070.1.am.mk, Zpz_sc00005.1.g00080.1.sm.mk, Zpz_sc00005.1.g00090.1.sm.mk, Zpz_sc00005.1.g00160.1.sm.mkhc, Zpz_sc00005.1.g00210.1.sm.mkhc, Zpz_sc00005.1.g00250.1.am.mkhc, Zpz_sc00005.1.g00330.1.sm.mk, Zpz_sc00005.1.g00340.1.sm.mk, Zpz_sc00005.1.g00400.1.sm.mkhc, Zpz_sc00005.1.g00430.1.sm.mk, Zpz_sc00005.1.g00690.1.am.mk, Zpz_sc00006.1.g00080.1.sm.mkhc, Zpz_sc00006.1.g00090.1.sm.mk, Zpz_sc00006.1.g00260.1.am.mk, Zpz_sc00006.1.g00300.1.am.mkhc, Zpz_sc00006.1.g00310.1.am.mk,
Zpz_sc00006.1.g00370.1.sm.mk, Zpz_sc00006.1.g00400.1.am.mk, Zpz_sc00006.1.g00410.1.am.mk, Zpz_sc00006.1.g00420.1.sm.mkhc, Zpz_sc00006.1.g00430.1.am.mk, Zpz_sc00006.1.g00440.1.am.mk, Zpz_sc00006.1.g00490.1.am.mk, Zpz_sc00006.1.g00600.1.am.mk, Zpz_sc00006.1.g00630.1.sm.mk, Zpz_sc00007.1.g00020.1.am.mk, Zpz_sc00007.1.g00040.1.am.mkhc, Zpz_sc00007.1.g00100.1.am.mk, Zpz_sc00007.1.g00120.1.am.mk, Zpz_sc00007.1.g00130.1.am.mk, Zpz_sc00007.1.g00170.1.sm.mkhc, Zpz_sc00007.1.g00340.1.sm.mkhc, Zpz_sc00007.1.g00360.1.am.mk, Zpz_sc00007.1.g00370.1.am.mk, Zpz_sc00007.1.g00380.1.am.mk, Zpz_sc00007.1.g00390.1.am.mk, Zpz_sc00007.1.g00430.1.am.mkhc, Zpz_sc00007.1.g00440.1.am.mk, Zpz_sc00007.1.g00450.1.sm.mkhc, Zpz_sc00007.1.g00470.1.sm.mk, Zpz_sc00007.1.g00480.1.sm.mkhc,
Zpz_sc00007.1.g00500.1.am.mk, Zpz_sc00007.1.g00540.1.sm.mkhc, Zpz_sc00007.1.g00620.1.sm.mk, Zpz_sc00007.1.g00650.1.am.mk, Zpz_sc00007.1.g00720.1.am.mk, Zpz_sc00007.1.g00790.1.sm.mkhc, Zpz_sc00007.1.g00810.1.sm.mk, Zpz_sc00007.1.g00840.1.sm.mk, Zpz_sc00007.1.g00920.1.am.mkhc, Zpz_sc00007.1.g00930.1.sm.mk, Zpz_sc00007.1.g01060.1.sm.mkhc, Zpz_sc00007.1.g01110.1.am.mk, Zpz_sc00007.1.g01300.1.am.mk, Zpz_sc00007.1.g01410.1.sm.mk, Zpz_sc00007.1.g01440.1.am.mk, Zpz_sc00007.1.g01450.1.sm.mkhc, Zpz_sc00007.1.g01490.1.sm.mkhc, Zpz_sc00007.1.g01500.1.sm.mkhc, Zpz_sc00007.1.g01510.1.sm.mkhc, Zpz_sc00007.1.g01580.1.sm.mk, Zpz_sc00007.1.g01590.1.sm.mk, Zpz_sc00007.1.g01630.1.am.mk, Zpz_sc00007.1.g01640.1.sm.mkhc, Zpz_sc00007.1.g01730.1.sm.mkhc, Zpz_sc00007.1.g01740.1.am.mk,
Zpz_sc00007.1.g01810.1.am.mk, Zpz_sc00007.1.g01820.1.am.mk, Zpz_sc00007.1.g01830.1.am.mk, Zpz_sc00008.1.g00050.1.sm.mk, Zpz_sc00008.1.g00070.1.am.mk, Zpz_sc00008.1.g00080.1.am.mkhc, Zpz_sc00008.1.g00180.1.am.mkhc, Zpz_sc00008.1.g00230.1.am.mk, Zpz_sc00008.1.g00360.1.am.mk, Zpz_sc00008.1.g00370.1.am.mk, Zpz_sc00008.1.g00470.1.sm.mk, Zpz_sc00008.1.g00770.1.sm.mkhc, Zpz_sc00008.1.g00860.1.sm.mk, Zpz_sc00008.1.g00890.1.am.mk, Zpz_sc00008.1.g00910.1.am.mk, Zpz_sc00008.1.g01030.1.sm.mkhc, Zpz_sc00008.1.g01110.1.am.mkhc, Zpz_sc00008.1.g01140.1.am.mk, Zpz_sc00008.1.g01250.1.sm.mk, Zpz_sc00008.1.g01260.1.am.mk, Zpz_sc00008.1.g01280.1.sm.mk, Zpz_sc00008.1.g01330.1.am.mk, Zpz_sc00008.1.g01430.1.sm.mkhc, Zpz_sc00008.1.g01440.1.am.mk, Zpz_sc00009.1.g00030.1.am.mk,
Zpz_sc00009.1.g00040.1.am.mk, Zpz_sc00009.1.g00050.1.sm.mkhc, Zpz_sc00009.1.g00250.1.am.mk, Zpz_sc00009.1.g00360.1.sm.mkhc, Zpz_sc00010.1.g00060.1.am.mk, Zpz_sc00010.1.g00260.1.am.mk, Zpz_sc00010.1.g00330.1.am.mk, Zpz_sc00010.1.g00350.1.am.mk, Zpz_sc00010.1.g00370.1.am.mk, Zpz_sc00010.1.g00430.1.am.mkhc, Zpz_sc00010.1.g00460.1.sm.mkhc, Zpz_sc00011.1.g00110.1.am.mkhc, Zpz_sc00011.1.g00120.1.am.mk, Zpz_sc00011.1.g00270.1.am.mkhc, Zpz_sc00011.1.g00280.1.am.mk, Zpz_sc00011.1.g00290.1.sm.mkhc, Zpz_sc00011.1.g00360.1.am.mk, Zpz_sc00011.1.g00370.1.sm.mkhc, Zpz_sc00011.1.g00390.1.am.mk, Zpz_sc00011.1.g00410.1.am.mk, Zpz_sc00011.1.g00420.1.am.mk, Zpz_sc00011.1.g00450.1.sm.mk, Zpz_sc00011.1.g00540.1.am.mk, Zpz_sc00011.1.g00560.1.am.mk, Zpz_sc00011.1.g00580.1.sm.mk,
Zpz_sc00011.1.g00600.1.am.mk, Zpz_sc00011.1.g00640.1.sm.mk, Zpz_sc00011.1.g00690.1.sm.mkhc, Zpz_sc00011.1.g00700.1.am.mk, Zpz_sc00011.1.g00710.1.am.mk, Zpz_sc00011.1.g00720.1.sm.mk, Zpz_sc00011.1.g00760.1.sm.mk, Zpz_sc00011.1.g00840.1.es.mkhc, Zpz_sc00011.1.g00900.1.am.mk, Zpz_sc00012.1.g00180.1.sm.mkhc, Zpz_sc00012.1.g00240.1.sm.mkhc, Zpz_sc00012.1.g00310.1.sm.mk, Zpz_sc00012.1.g00340.1.am.mk, Zpz_sc00012.1.g00440.1.am.mkhc, Zpz_sc00012.1.g00540.1.am.mkhc, Zpz_sc00012.1.g00580.1.sm.mk, Zpz_sc00012.1.g00620.1.am.mk, Zpz_sc00012.1.g00660.1.sm.mk, Zpz_sc00012.1.g00670.1.sm.mk, Zpz_sc00012.1.g00750.1.am.mk, Zpz_sc00012.1.g00760.1.am.mk, Zpz_sc00012.1.g00770.1.sm.mkhc, Zpz_sc00012.1.g00800.1.am.mk, Zpz_sc00012.1.g00840.1.sm.mkhc, Zpz_sc00013.1.g00020.1.sm.mkhc,
Zpz_sc00013.1.g00050.1.sm.mkhc, Zpz_sc00013.1.g00090.1.am.mkhc, Zpz_sc00013.1.g00100.1.sm.mkhc, Zpz_sc00013.1.g00110.1.sm.mkhc, Zpz_sc00013.1.g00260.1.am.mk, Zpz_sc00013.1.g00270.1.am.mkhc, Zpz_sc00013.1.g00280.1.sm.mkhc, Zpz_sc00013.1.g00390.1.sm.mkhc, Zpz_sc00013.1.g00500.1.am.mk, Zpz_sc00013.1.g00510.1.sm.mk, Zpz_sc00013.1.g00520.1.am.mk, Zpz_sc00013.1.g00540.1.sm.mkhc, Zpz_sc00013.1.g00570.1.am.mk, Zpz_sc00013.1.g00590.1.sm.mkhc, Zpz_sc00013.1.g00610.1.sm.mk, Zpz_sc00013.1.g00620.1.am.mk, Zpz_sc00013.1.g00630.1.am.mk, Zpz_sc00013.1.g00670.1.sm.mkhc, Zpz_sc00013.1.g00700.1.am.mk, Zpz_sc00013.1.g00710.1.sm.mkhc, Zpz_sc00013.1.g00730.1.am.mkhc, Zpz_sc00013.1.g00790.1.sm.mkhc, Zpz_sc00013.1.g00830.1.sm.mkhc, Zpz_sc00013.1.g00890.1.am.mk, Zpz_sc00013.1.g00990.1.sm.mk,
Zpz_sc00013.1.g01000.1.am.mk, Zpz_sc00013.1.g01010.1.sm.mk, Zpz_sc00013.1.g01030.1.sm.mk, Zpz_sc00013.1.g01040.1.es.mkhc, Zpz_sc00013.1.g01090.1.sm.mk, Zpz_sc00013.1.g01120.1.sm.mk, Zpz_sc00013.1.g01150.1.am.mk, Zpz_sc00013.1.g01170.1.am.mk, Zpz_sc00013.1.g01230.1.sm.mk, Zpz_sc00013.1.g01280.1.sm.mk, Zpz_sc00013.1.g01390.1.am.mk, Zpz_sc00013.1.g01420.1.sm.mk, Zpz_sc00014.1.g00040.1.es.mkhc, Zpz_sc00014.1.g00160.1.am.mk, Zpz_sc00014.1.g00170.1.sm.mk, Zpz_sc00014.1.g00180.1.sm.mk, Zpz_sc00014.1.g00200.1.am.mk, Zpz_sc00014.1.g00220.1.am.mk, Zpz_sc00014.1.g00290.1.am.mk, Zpz_sc00014.1.g00330.1.sm.mkhc, Zpz_sc00014.1.g00450.1.am.mk, Zpz_sc00014.1.g00460.1.am.mkhc, Zpz_sc00014.1.g00520.1.am.mk, Zpz_sc00014.1.g00660.1.am.mk, Zpz_sc00014.1.g00680.1.am.mk,
Zpz_sc00014.1.g00700.1.sm.mkhc, Zpz_sc00015.1.g00030.1.sm.mkhc, Zpz_sc00015.1.g00110.1.sm.mkhc, Zpz_sc00015.1.g00120.1.am.mk, Zpz_sc00015.1.g00210.1.sm.mkhc, Zpz_sc00015.1.g00230.1.sm.mkhc, Zpz_sc00015.1.g00280.1.am.mkhc, Zpz_sc00015.1.g00300.1.sm.mkhc, Zpz_sc00015.1.g00340.1.sm.mkhc, Zpz_sc00015.1.g00390.1.sm.mk, Zpz_sc00015.1.g00400.1.am.mk, Zpz_sc00015.1.g00420.1.am.mk, Zpz_sc00015.1.g00460.1.am.mk, Zpz_sc00015.1.g00470.1.sm.mk, Zpz_sc00015.1.g00480.1.sm.mk, Zpz_sc00015.1.g00520.1.am.mk, Zpz_sc00015.1.g00550.1.am.mk, Zpz_sc00015.1.g00560.1.sm.mk, Zpz_sc00015.1.g00570.1.sm.mkhc, Zpz_sc00015.1.g00590.1.sm.mkhc, Zpz_sc00015.1.g00680.1.am.mkhc, Zpz_sc00015.1.g00690.1.sm.mk, Zpz_sc00015.1.g00700.1.am.mk, Zpz_sc00015.1.g00710.1.am.mkhc, Zpz_sc00015.1.g00720.1.sm.mkhc,
Zpz_sc00015.1.g00760.1.am.mk, Zpz_sc00015.1.g00810.1.am.mk, Zpz_sc00015.1.g00940.1.sm.mk, Zpz_sc00015.1.g00960.1.am.mk, Zpz_sc00015.1.g00970.1.am.mk, Zpz_sc00015.1.g00990.1.sm.mk, Zpz_sc00015.1.g01000.1.am.mk, Zpz_sc00015.1.g01020.1.sm.mkhc, Zpz_sc00015.1.g01130.1.sm.mk, Zpz_sc00016.1.g00030.1.sm.mkhc, Zpz_sc00016.1.g00130.1.sm.mkhc, Zpz_sc00016.1.g00150.1.sm.mk, Zpz_sc00016.1.g00250.1.am.mk, Zpz_sc00016.1.g00270.1.sm.mk, Zpz_sc00016.1.g00290.1.sm.mkhc, Zpz_sc00016.1.g00310.1.am.mkhc, Zpz_sc00016.1.g00350.1.sm.mk, Zpz_sc00016.1.g00390.1.sm.mk, Zpz_sc00016.1.g00440.1.sm.mkhc, Zpz_sc00016.1.g00450.1.am.mk, Zpz_sc00016.1.g00500.1.sm.mk, Zpz_sc00016.1.g00520.1.sm.mkhc, Zpz_sc00016.1.g00870.1.sm.mkhc, Zpz_sc00016.1.g00940.1.sm.mkhc, Zpz_sc00016.1.g00950.1.sm.mkhc,
Zpz_sc00016.1.g00980.1.am.mkhc, Zpz_sc00016.1.g01030.1.am.mkhc, Zpz_sc00016.1.g01060.1.sm.mkhc, Zpz_sc00016.1.g01260.1.sm.mkhc, Zpz_sc00016.1.g01280.1.am.mkhc, Zpz_sc00016.1.g01320.1.sm.mk, Zpz_sc00016.1.g01330.1.am.mk, Zpz_sc00016.1.g01360.1.am.mk, Zpz_sc00016.1.g01410.1.sm.mk, Zpz_sc00016.1.g01490.1.sm.mkhc, Zpz_sc00016.1.g01510.1.sm.mk, Zpz_sc00016.1.g01530.1.am.mk, Zpz_sc00017.1.g00020.1.sm.mk, Zpz_sc00017.1.g00030.1.sm.mk, Zpz_sc00017.1.g00040.1.am.mk, Zpz_sc00017.1.g00080.1.am.mk, Zpz_sc00017.1.g00090.1.am.mk, Zpz_sc00017.1.g00230.1.sm.mkhc, Zpz_sc00017.1.g00240.1.sm.mk, Zpz_sc00017.1.g00250.1.sm.mkhc, Zpz_sc00017.1.g00360.1.sm.mkhc, Zpz_sc00017.1.g00440.1.am.mkhc, Zpz_sc00017.1.g00450.1.sm.mk, Zpz_sc00017.1.g00460.1.sm.mk, Zpz_sc00017.1.g00500.1.am.mk,
Zpz_sc00017.1.g00510.1.sm.mkhc, Zpz_sc00017.1.g00560.1.am.mk, Zpz_sc00017.1.g00630.1.am.mkhc, Zpz_sc00017.1.g00680.1.am.mk, Zpz_sc00017.1.g00720.1.am.mk, Zpz_sc00017.1.g00730.1.sm.mk, Zpz_sc00017.1.g00750.1.sm.mkhc, Zpz_sc00017.1.g00800.1.sm.mkhc, Zpz_sc00017.1.g00840.1.sm.mkhc, Zpz_sc00017.1.g01060.1.sm.mk, Zpz_sc00017.1.g01070.1.sm.mkhc, Zpz_sc00017.1.g01120.1.am.mkhc, Zpz_sc00017.1.g01130.1.sm.mk, Zpz_sc00017.1.g01150.1.am.mk, Zpz_sc00017.1.g01190.1.am.mk, Zpz_sc00017.1.g01210.1.am.mk, Zpz_sc00017.1.g01290.1.sm.mk, Zpz_sc00017.1.g01310.1.am.mk, Zpz_sc00017.1.g01420.1.am.mkhc, Zpz_sc00017.1.g01430.1.sm.mkhc, Zpz_sc00017.1.g01440.1.am.mk, Zpz_sc00017.1.g01460.1.am.mk, Zpz_sc00017.1.g01530.1.sm.mkhc, Zpz_sc00018.1.g00120.1.am.mk, Zpz_sc00018.1.g00200.1.sm.mk,
Zpz_sc00018.1.g00210.1.sm.mk, Zpz_sc00018.1.g00220.1.sm.mkhc, Zpz_sc00018.1.g00230.1.am.mk, Zpz_sc00018.1.g00240.1.am.mk, Zpz_sc00018.1.g00260.1.sm.mkhc, Zpz_sc00018.1.g00280.1.sm.mk, Zpz_sc00018.1.g00360.1.sm.mkhc, Zpz_sc00018.1.g00380.1.am.mk, Zpz_sc00018.1.g00390.1.sm.mkhc, Zpz_sc00018.1.g00570.1.am.mk, Zpz_sc00018.1.g00770.1.sm.mk, Zpz_sc00018.1.g00800.1.am.mk, Zpz_sc00018.1.g00820.1.sm.mkhc, Zpz_sc00018.1.g00850.1.sm.mkhc, Zpz_sc00019.1.g00080.1.sm.mkhc, Zpz_sc00019.1.g00220.1.am.mkhc, Zpz_sc00019.1.g00340.1.am.mkhc, Zpz_sc00019.1.g00480.1.sm.mk, Zpz_sc00019.1.g00500.1.sm.mkhc, Zpz_sc00019.1.g00540.1.am.mk, Zpz_sc00020.1.g00010.1.am.mk, Zpz_sc00020.1.g00070.1.am.mk, Zpz_sc00020.1.g00140.1.sm.mkhc, Zpz_sc00020.1.g00170.1.am.mk, Zpz_sc00020.1.g00190.1.am.mk,
Zpz_sc00020.1.g00280.1.sm.mkhc, Zpz_sc00020.1.g00290.1.am.mk, Zpz_sc00020.1.g00300.1.sm.mkhc, Zpz_sc00020.1.g00430.1.am.mk, Zpz_sc00020.1.g00480.1.am.mk, Zpz_sc00020.1.g00500.1.sm.mk, Zpz_sc00020.1.g00550.1.sm.mkhc, Zpz_sc00020.1.g00600.1.sm.mk, Zpz_sc00020.1.g00630.1.am.mk, Zpz_sc00020.1.g00640.1.sm.mkhc, Zpz_sc00020.1.g00720.1.sm.mkhc, Zpz_sc00020.1.g00730.1.sm.mkhc, Zpz_sc00020.1.g00740.1.sm.mk, Zpz_sc00020.1.g00800.1.am.mk, Zpz_sc00020.1.g00820.1.am.mk, Zpz_sc00020.1.g00840.1.am.mk, Zpz_sc00020.1.g00850.1.sm.mkhc, Zpz_sc00020.1.g00860.1.am.mk, Zpz_sc00020.1.g00930.1.am.mk, Zpz_sc00020.1.g00960.1.sm.mk, Zpz_sc00020.1.g00980.1.am.mk, Zpz_sc00020.1.g01000.1.sm.mkhc, Zpz_sc00020.1.g01020.1.sm.mkhc, Zpz_sc00020.1.g01030.1.am.mk, Zpz_sc00020.1.g01080.1.sm.mkhc,
Zpz_sc00020.1.g01090.1.sm.mk, Zpz_sc00020.1.g01140.1.am.mk, Zpz_sc00020.1.g01180.1.sm.mk, Zpz_sc00020.1.g01200.1.am.mk, Zpz_sc00021.1.g00030.1.sm.mkhc, Zpz_sc00021.1.g00060.1.am.mk, Zpz_sc00021.1.g00240.1.sm.mk, Zpz_sc00021.1.g00280.1.sm.mk, Zpz_sc00021.1.g00310.1.sm.mkhc, Zpz_sc00021.1.g00350.1.am.mk, Zpz_sc00021.1.g00460.1.sm.mk, Zpz_sc00021.1.g00530.1.am.mk, Zpz_sc00021.1.g00540.1.am.mkhc, Zpz_sc00021.1.g00570.1.am.mk, Zpz_sc00021.1.g00610.1.am.mk, Zpz_sc00021.1.g00660.1.sm.mk, Zpz_sc00022.1.g00170.1.am.mk, Zpz_sc00022.1.g00180.1.es.mkhc, Zpz_sc00022.1.g00220.1.sm.mk, Zpz_sc00022.1.g00270.1.es.mkhc, Zpz_sc00022.1.g00310.1.sm.mkhc, Zpz_sc00022.1.g00340.1.am.mk, Zpz_sc00022.1.g00410.1.am.mk, Zpz_sc00022.1.g00420.1.am.mk, Zpz_sc00022.1.g00440.1.am.mk,
Zpz_sc00022.1.g00510.1.sm.mkhc, Zpz_sc00022.1.g00520.1.am.mk, Zpz_sc00022.1.g00530.1.am.mk, Zpz_sc00022.1.g00580.1.am.mk, Zpz_sc00022.1.g00590.1.sm.mkhc, Zpz_sc00022.1.g00620.1.sm.mk, Zpz_sc00022.1.g00640.1.sm.mk, Zpz_sc00022.1.g00710.1.am.mk, Zpz_sc00022.1.g00720.1.sm.mk, Zpz_sc00022.1.g00740.1.sm.mkhc, Zpz_sc00022.1.g00760.1.sm.mk, Zpz_sc00022.1.g00920.1.sm.mk, Zpz_sc00022.1.g00950.1.sm.mkhc, Zpz_sc00022.1.g00960.1.am.mk, Zpz_sc00023.1.g00050.1.sm.mkhc, Zpz_sc00023.1.g00270.1.am.mk, Zpz_sc00023.1.g00360.1.sm.mkhc, Zpz_sc00023.1.g00450.1.sm.mk, Zpz_sc00024.1.g00010.1.sm.mkhc, Zpz_sc00024.1.g00020.1.am.mk, Zpz_sc00024.1.g00040.1.am.mk, Zpz_sc00024.1.g00050.1.am.mk, Zpz_sc00024.1.g00090.1.sm.mkhc, Zpz_sc00024.1.g00110.1.sm.mkhc, Zpz_sc00024.1.g00200.1.sm.mk,
Zpz_sc00024.1.g00210.1.am.mk, Zpz_sc00024.1.g00240.1.sm.mk, Zpz_sc00024.1.g00270.1.sm.mk, Zpz_sc00024.1.g00330.1.sm.mkhc, Zpz_sc00024.1.g00420.1.sm.mk, Zpz_sc00024.1.g00430.1.sm.mk, Zpz_sc00024.1.g00440.1.sm.mkhc, Zpz_sc00024.1.g00480.1.am.mkhc, Zpz_sc00024.1.g00510.1.am.mk, Zpz_sc00024.1.g00520.1.sm.mk, Zpz_sc00024.1.g00650.1.sm.mkhc, Zpz_sc00024.1.g00680.1.sm.mk, Zpz_sc00024.1.g00720.1.am.mk, Zpz_sc00025.1.g00050.1.am.mk, Zpz_sc00025.1.g00120.1.sm.mkhc, Zpz_sc00025.1.g00150.1.sm.mkhc, Zpz_sc00025.1.g00190.1.sm.mkhc, Zpz_sc00025.1.g00260.1.sm.mkhc, Zpz_sc00025.1.g00270.1.am.mk, Zpz_sc00025.1.g00410.1.am.mk, Zpz_sc00025.1.g00490.1.sm.mkhc, Zpz_sc00025.1.g00530.1.am.mk, Zpz_sc00026.1.g00060.1.sm.mkhc, Zpz_sc00026.1.g00090.1.am.mk, Zpz_sc00026.1.g00100.1.am.mk,
Zpz_sc00026.1.g00160.1.am.mk, Zpz_sc00026.1.g00420.1.sm.mkhc, Zpz_sc00026.1.g00440.1.es.mkhc, Zpz_sc00026.1.g00450.1.am.mk, Zpz_sc00026.1.g00460.1.sm.mkhc, Zpz_sc00026.1.g00540.1.am.mk, Zpz_sc00026.1.g00550.1.sm.mk, Zpz_sc00026.1.g00660.1.sm.mkhc, Zpz_sc00026.1.g00700.1.am.mkhc, Zpz_sc00026.1.g00720.1.am.mk, Zpz_sc00026.1.g00740.1.am.mk, Zpz_sc00026.1.g00780.1.am.mkhc, Zpz_sc00026.1.g00790.1.am.mk, Zpz_sc00026.1.g00800.1.am.mk, Zpz_sc00026.1.g00820.1.am.mkhc, Zpz_sc00026.1.g00840.1.sm.mkhc, Zpz_sc00026.1.g00880.1.am.mk, Zpz_sc00026.1.g00890.1.am.mk, Zpz_sc00026.1.g00970.1.sm.mkhc, Zpz_sc00026.1.g01070.1.sm.mkhc, Zpz_sc00026.1.g01160.1.sm.mkhc, Zpz_sc00026.1.g01170.1.sm.mkhc, Zpz_sc00026.1.g01210.1.sm.mkhc, Zpz_sc00026.1.g01230.1.am.mk, Zpz_sc00027.1.g00130.1.sm.mk,
Zpz_sc00027.1.g00160.1.sm.mkhc, Zpz_sc00027.1.g00180.1.sm.mkhc, Zpz_sc00027.1.g00210.1.am.mk, Zpz_sc00027.1.g00320.1.am.mkhc, Zpz_sc00027.1.g00360.1.am.mk, Zpz_sc00027.1.g00420.1.am.mk, Zpz_sc00027.1.g00450.1.sm.mkhc, Zpz_sc00027.1.g00530.1.sm.mkhc, Zpz_sc00027.1.g00550.1.am.mk, Zpz_sc00027.1.g00570.1.sm.mkhc, Zpz_sc00027.1.g00640.1.sm.mk, Zpz_sc00027.1.g00700.1.sm.mk, Zpz_sc00027.1.g00730.1.sm.mkhc, Zpz_sc00027.1.g00810.1.sm.mk, Zpz_sc00027.1.g00820.1.sm.mkhc, Zpz_sc00027.1.g00860.1.am.mk, Zpz_sc00027.1.g01200.1.sm.mk, Zpz_sc00028.1.g00010.1.sm.mk, Zpz_sc00028.1.g00040.1.am.mk, Zpz_sc00028.1.g00050.1.sm.mk, Zpz_sc00028.1.g00220.1.am.mk, Zpz_sc00028.1.g00230.1.am.mk, Zpz_sc00028.1.g00250.1.am.mk, Zpz_sc00028.1.g00340.1.sm.mk, Zpz_sc00028.1.g00350.1.am.mk,
Zpz_sc00028.1.g00400.1.sm.mk, Zpz_sc00028.1.g00410.1.sm.mk, Zpz_sc00028.1.g00440.1.am.mk, Zpz_sc00029.1.g00010.1.sm.mk, Zpz_sc00029.1.g00110.1.am.mk, Zpz_sc00029.1.g00130.1.am.mk, Zpz_sc00029.1.g00150.1.es.mkhc, Zpz_sc00029.1.g00170.1.am.mkhc, Zpz_sc00029.1.g00200.1.am.mk, Zpz_sc00029.1.g00210.1.am.mkhc, Zpz_sc00029.1.g00340.1.am.mk, Zpz_sc00029.1.g00380.1.am.mkhc, Zpz_sc00029.1.g00400.1.sm.mkhc, Zpz_sc00029.1.g00410.1.sm.mkhc, Zpz_sc00029.1.g00420.1.sm.mk, Zpz_sc00029.1.g00450.1.am.mk, Zpz_sc00029.1.g00540.1.am.mk, Zpz_sc00029.1.g00590.1.sm.mkhc, Zpz_sc00029.1.g00600.1.sm.mkhc, Zpz_sc00029.1.g00620.1.sm.mkhc, Zpz_sc00029.1.g00810.1.sm.mkhc, Zpz_sc00029.1.g00820.1.sm.mk, Zpz_sc00029.1.g00860.1.sm.mkhc, Zpz_sc00029.1.g00870.1.am.mk, Zpz_sc00029.1.g00930.1.am.mk,
Zpz_sc00029.1.g00950.1.sm.mkhc, Zpz_sc00029.1.g00980.1.sm.mkhc, Zpz_sc00029.1.g01060.1.es.mkhc, Zpz_sc00030.1.g00010.1.sm.mkhc, Zpz_sc00030.1.g00060.1.sm.mk, Zpz_sc00030.1.g00080.1.am.mk, Zpz_sc00030.1.g00090.1.sm.mk, Zpz_sc00030.1.g00180.1.am.mk, Zpz_sc00030.1.g00200.1.am.mk, Zpz_sc00030.1.g00250.1.sm.mkhc, Zpz_sc00030.1.g00430.1.am.mk, Zpz_sc00030.1.g00590.1.am.mk, Zpz_sc00030.1.g00640.1.am.mkhc, Zpz_sc00030.1.g00650.1.sm.mk, Zpz_sc00030.1.g00660.1.sm.mk, Zpz_sc00030.1.g00700.1.sm.mk, Zpz_sc00030.1.g00730.1.am.mk, Zpz_sc00031.1.g00170.1.sm.mkhc, Zpz_sc00031.1.g00210.1.sm.mk, Zpz_sc00031.1.g00250.1.sm.mk, Zpz_sc00031.1.g00330.1.sm.mkhc, Zpz_sc00031.1.g00360.1.sm.mk, Zpz_sc00031.1.g00410.1.sm.mk, Zpz_sc00031.1.g00450.1.sm.mkhc, Zpz_sc00031.1.g00630.1.sm.mk,
Zpz_sc00031.1.g00670.1.am.mk, Zpz_sc00031.1.g00700.1.am.mk, Zpz_sc00031.1.g00710.1.am.mk, Zpz_sc00031.1.g00750.1.sm.mk, Zpz_sc00031.1.g00770.1.sm.mk, Zpz_sc00031.1.g00790.1.sm.mkhc, Zpz_sc00031.1.g00870.1.es.mkhc, Zpz_sc00031.1.g00880.1.sm.mk, Zpz_sc00031.1.g00930.1.am.mk, Zpz_sc00031.1.g01000.1.sm.mkhc, Zpz_sc00031.1.g01160.1.sm.mkhc, Zpz_sc00031.1.g01180.1.am.mk, Zpz_sc00031.1.g01190.1.sm.mk, Zpz_sc00032.1.g00010.1.am.mk, Zpz_sc00032.1.g00020.1.am.mk, Zpz_sc00032.1.g00040.1.sm.mk, Zpz_sc00032.1.g00090.1.sm.mk, Zpz_sc00032.1.g00170.1.sm.mkhc, Zpz_sc00032.1.g00190.1.sm.mk, Zpz_sc00032.1.g00210.1.am.mkhc, Zpz_sc00032.1.g00240.1.am.mk, Zpz_sc00032.1.g00290.1.sm.mkhc, Zpz_sc00032.1.g00300.1.am.mk, Zpz_sc00032.1.g00330.1.am.mk, Zpz_sc00032.1.g00340.1.am.mk,
Zpz_sc00032.1.g00440.1.sm.mk, Zpz_sc00032.1.g00470.1.am.mk, Zpz_sc00032.1.g00480.1.sm.mkhc, Zpz_sc00032.1.g00560.1.sm.mkhc, Zpz_sc00032.1.g00630.1.am.mkhc, Zpz_sc00032.1.g00660.1.am.mk, Zpz_sc00032.1.g00690.1.am.mk, Zpz_sc00032.1.g00700.1.am.mkhc, Zpz_sc00032.1.g00710.1.am.mkhc, Zpz_sc00032.1.g00750.1.am.mk, Zpz_sc00032.1.g00760.1.sm.mkhc, Zpz_sc00032.1.g00820.1.am.mk, Zpz_sc00032.1.g00830.1.am.mk, Zpz_sc00033.1.g00010.1.am.mk, Zpz_sc00033.1.g00020.1.sm.mkhc, Zpz_sc00033.1.g00040.1.am.mk, Zpz_sc00033.1.g00060.1.am.mk, Zpz_sc00033.1.g00120.1.am.mk, Zpz_sc00033.1.g00240.1.sm.mk, Zpz_sc00033.1.g00290.1.am.mk, Zpz_sc00033.1.g00420.1.sm.mk, Zpz_sc00033.1.g00520.1.sm.mkhc, Zpz_sc00033.1.g00530.1.sm.mkhc, Zpz_sc00033.1.g00570.1.sm.mk, Zpz_sc00033.1.g00610.1.sm.mk,
Zpz_sc00033.1.g00630.1.sm.mkhc, Zpz_sc00033.1.g00640.1.am.mk, Zpz_sc00033.1.g00650.1.sm.mkhc, Zpz_sc00033.1.g00740.1.am.mk, Zpz_sc00033.1.g00770.1.sm.mkhc, Zpz_sc00033.1.g00900.1.sm.mk, Zpz_sc00033.1.g00920.1.sm.mk, Zpz_sc00033.1.g00960.1.sm.mk, Zpz_sc00034.1.g00030.1.sm.mk, Zpz_sc00034.1.g00040.1.sm.mk, Zpz_sc00034.1.g00050.1.sm.mkhc, Zpz_sc00034.1.g00060.1.sm.mk, Zpz_sc00034.1.g00130.1.sm.mk, Zpz_sc00034.1.g00240.1.sm.mk, Zpz_sc00034.1.g00280.1.sm.mkhc, Zpz_sc00034.1.g00290.1.sm.mk, Zpz_sc00034.1.g00340.1.am.mk, Zpz_sc00034.1.g00410.1.am.mk, Zpz_sc00034.1.g00450.1.am.mkhc, Zpz_sc00034.1.g00590.1.am.mk, Zpz_sc00034.1.g00620.1.sm.mk, Zpz_sc00034.1.g00660.1.am.mk, Zpz_sc00034.1.g00730.1.sm.mkhc, Zpz_sc00034.1.g00840.1.es.mkhc, Zpz_sc00034.1.g00860.1.sm.mk,
Zpz_sc00034.1.g00890.1.am.mk, Zpz_sc00035.1.g00030.1.am.mk, Zpz_sc00035.1.g00040.1.sm.mk, Zpz_sc00035.1.g00070.1.sm.mk, Zpz_sc00035.1.g00230.1.sm.mkhc, Zpz_sc00035.1.g00280.1.sm.mk, Zpz_sc00035.1.g00380.1.sm.mk, Zpz_sc00035.1.g00410.1.am.mkhc, Zpz_sc00035.1.g00430.1.sm.mkhc, Zpz_sc00035.1.g00450.1.sm.mk, Zpz_sc00035.1.g00460.1.am.mkhc, Zpz_sc00035.1.g00470.1.am.mk, Zpz_sc00035.1.g00500.1.sm.mkhc, Zpz_sc00035.1.g00510.1.am.mk, Zpz_sc00035.1.g00690.1.am.mk, Zpz_sc00035.1.g00700.1.am.mk, Zpz_sc00035.1.g00710.1.sm.mk, Zpz_sc00035.1.g00770.1.sm.mk, Zpz_sc00035.1.g00860.1.am.mk, Zpz_sc00036.1.g00030.1.sm.mkhc, Zpz_sc00036.1.g00080.1.am.mk, Zpz_sc00036.1.g00090.1.am.mk, Zpz_sc00036.1.g00100.1.sm.mkhc, Zpz_sc00036.1.g00110.1.am.mk, Zpz_sc00036.1.g00120.1.sm.mkhc,
Zpz_sc00036.1.g00180.1.sm.mk, Zpz_sc00036.1.g00190.1.sm.mkhc, Zpz_sc00036.1.g00290.1.sm.mkhc, Zpz_sc00036.1.g00310.1.sm.mk, Zpz_sc00036.1.g00400.1.am.mk, Zpz_sc00036.1.g00410.1.sm.mkhc, Zpz_sc00036.1.g00440.1.sm.mk, Zpz_sc00036.1.g00590.1.am.mk, Zpz_sc00036.1.g00600.1.sm.mk, Zpz_sc00036.1.g00630.1.sm.mk, Zpz_sc00036.1.g00660.1.sm.mk, Zpz_sc00036.1.g00700.1.sm.mk, Zpz_sc00036.1.g00710.1.am.mk, Zpz_sc00036.1.g00750.1.sm.mkhc, Zpz_sc00036.1.g00800.1.sm.mk, Zpz_sc00036.1.g00820.1.sm.mk, Zpz_sc00036.1.g00850.1.sm.mk, Zpz_sc00036.1.g00930.1.sm.mk, Zpz_sc00036.1.g00980.1.sm.mk, Zpz_sc00036.1.g00990.1.sm.mkhc, Zpz_sc00036.1.g01020.1.sm.mkhc, Zpz_sc00036.1.g01060.1.am.mkhc, Zpz_sc00036.1.g01080.1.am.mkhc, Zpz_sc00036.1.g01110.1.sm.mk, Zpz_sc00036.1.g01160.1.am.mk
